A KEGG organism pathway
Organism: Candidatus Kuenenia stuttgartensis (Prokaryotes > Bacteria > Planctomycetota > Kuenenia)
The steps and any description are KEGG's general ones. This genome's genes are matched to them by orthology.
Only part of this genome's gene assignments is listed here.

Reaction sequence 1 (genes listed for only part of it)
(1) 5-Phospho-alpha-D-ribose 1-diphosphate <=> 1-(5-Phospho-D-ribosyl)-ATP. 1-(5-Phospho-D-ribosyl)-ATP + Diphosphate <=> ATP + 5-Phospho-alpha-D-ribose 1-diphosphate (R01071, EC 2.4.2.17). Catalysed by ATP phosphoribosyltransferase: hisG (KSMBR1_1030).
(2) 1-(5-Phospho-D-ribosyl)-ATP => Phosphoribosyl-AMP. Reaction R04035.
(3) Phosphoribosyl-AMP => 5-(5-Phospho-D-ribosylaminoformimino)-1-(5-phosphoribosyl)-imidazole-4-carboxamide. Phosphoribosyl-AMP + H2O <=> 5-(5-Phospho-D-ribosylaminoformimino)-1-(5-phosphoribosyl)-imidazole-4-carboxamide (R04037, EC 3.5.4.19). Catalysed by phosphoribosyl-AMP cyclohydrolase: hisIE (KSMBR1_1519).
(4) 5-(5-Phospho-D-ribosylaminoformimino)-1-(5-phosphoribosyl)-imidazole-4-carboxamide <=> N-(5'-Phospho-D-1'-ribulosylformimino)-5-amino-1-(5''-phospho-D-ribosyl)-4-imidazolecarboxamide (R04640, EC 5.3.1.16). Catalysed by phosphoribosylformimino-5-aminoimidazole carboxamide ribotide isomerase: hisA (KSMBR1_2615).
(5) N-(5'-Phospho-D-1'-ribulosylformimino)-5-amino-1-(5''-phospho-D-ribosyl)-4-imidazolecarboxamide => D-erythro-1-(Imidazol-4-yl)glycerol 3-phosphate. N-(5'-Phospho-D-1'-ribulosylformimino)-5-amino-1-(5''-phospho-D-ribosyl)-4-imidazolecarboxamide + L-Glutamine <=> D-erythro-1-(Imidazol-4-yl)glycerol 3-phosphate + 1-(5'-Phosphoribosyl)-5-amino-4-imidazolecarboxamide + L-Glutamate (R04558, EC 4.3.2.10). Catalysed by imidazole glycerol-phosphate synthase subunit HisF: hisF (KSMBR1_2387); imidazole glycerol-phosphate synthase subunit HisH: hisH (KSMBR1_2614).
(6) D-erythro-1-(Imidazol-4-yl)glycerol 3-phosphate => 3-(Imidazol-4-yl)-2-oxopropyl phosphate. D-erythro-1-(Imidazol-4-yl)glycerol 3-phosphate <=> 3-(Imidazol-4-yl)-2-oxopropyl phosphate + H2O (R03457, EC 4.2.1.19). Catalysed by imidazoleglycerol-phosphate dehydratase: hisB (KSMBR1_1068).
(7) 3-(Imidazol-4-yl)-2-oxopropyl phosphate <=> L-Histidinol phosphate. L-Histidinol phosphate + 2-Oxoglutarate <=> 3-(Imidazol-4-yl)-2-oxopropyl phosphate + L-Glutamate (R03243, EC 2.6.1.9). Catalysed by histidinol-phosphate aminotransferase: hisC (KSMBR1_0735).
(8) L-Histidinol phosphate => L-Histidinol. Reaction R03013.
(9) L-Histidinol => L-Histidinal. L-Histidinol + NAD+ <=> L-Histidinal + NADH + H+ (R03012, EC 1.1.1.23). Catalysed by histidinol dehydrogenase: hisD (KSMBR1_0736).
(10) L-Histidinal => L-Histidine. L-Histidinal + H2O + NAD+ <=> L-Histidine + NADH + H+ (R01163, EC 1.1.1.23). Catalysed by histidinol dehydrogenase: hisD.

Further reactions
- Urocanate => 4-Imidazolone-5-propanoate. 4-Imidazolone-5-propanoate <=> Urocanate + H2O (R02914, EC 4.2.1.49). Catalysed by urocanate hydratase: hutU (KSMBR1_1384).
- L-Histidine => Hercynine. L-Histidine + 3 S-Adenosyl-L-methionine + H+ <=> Hercynine + 3 S-Adenosyl-L-homocysteine (R01169, EC 2.1.1.44). Catalysed by L-histidine Nalpha-methyltransferase: KSMBR1_0240.
- Imidazole-4-acetaldehyde => Imidazole-4-acetate. Imidazole-4-acetaldehyde + NAD+ + H2O <=> Imidazole-4-acetate + NADH + H+ (R04065, EC 1.2.1.3). Catalysed by aldehyde dehydrogenase (NAD+): aldH (KSMBR1_3337).

The pathway described above: Histidine metabolism - Candidatus Kuenenia stuttgartensis
KEGG pathway kst00340
Class: Metabolism > Amino acid metabolism
